Glycerolipid metabolism - Flagellimonas oceani
KEGG pathway mut00561
Organism: Flagellimonas oceani (Prokaryotes > Bacteria > Bacteroidota > Flagellimonas)
Projected from a reference pathway through KEGG orthologs, so not all of it need apply to this organism.
Class: Metabolism > Lipid metabolism

## Reactions
  1-Acyl-sn-glycerol 3-phosphate => Phosphatidate. Phosphatidate + CoA <=> 1-Acyl-sn-glycerol 3-phosphate + Acyl-CoA (R02241, EC 2.3.1.51). Catalysed by 1-acyl-sn-glycerol-3-phosphate acyltransferase: GVT53_17760, GVT53_18220.
  Glycerol => sn-Glycerol 3-phosphate. ATP + Glycerol <=> ADP + sn-Glycerol 3-phosphate (R00847, EC 2.7.1.30). Catalysed by glycerol kinase: glpK (GVT53_12465), glpK (GVT53_15155).
  D-Glyceraldehyde <=> D-Glycerate. D-Glyceraldehyde + NAD+ + H2O <=> D-Glycerate + NADH + H+ (R01752, EC 1.2.1.3). Catalysed by aldehyde dehydrogenase (NAD+): GVT53_07630.
  D-Glycerate => 2-Phospho-D-glycerate. D-Glycerate + ATP <=> 2-Phospho-D-glycerate + ADP (R08572, EC 2.7.1.165). Catalysed by glycerate 2-kinase: GVT53_18850.
